# RNA processing > RNA surveillance > mRNA deadenylation-dependent decay > mRNA decapping complex > regulatory component DCP1

Organism: Durio zibethinus
Source: MapMan bin assignment (PLAZA 5.0)

Genes assigned to this bin (4):
- Duzib093G0468
- Duzib106G1427
- Duzib168G1661
- Duzib170G0847

Identifier: 16.4.2.2.1
Parent bin: RNA processing > RNA surveillance > mRNA deadenylation-dependent decay > mRNA decapping complex
